A KEGG organism pathway
Organism: Mycolicibacterium sp. HK-90 (Prokaryotes > Bacteria > Actinomycetota > Mycolicibacterium)
Projected from a reference pathway through KEGG orthologs, so not all of it need apply to this organism.

[Reactions]
  2,5-Dioxopentanoate => 2-Oxoglutarate. 2,5-Dioxopentanoate + NADP+ + H2O <=> 2-Oxoglutarate + NADPH + H+ (R00264, EC 1.2.1.26). Catalysed by 2,5-dioxopentanoate dehydrogenase: QU592_28080.
  D-Arginine => D-Ornithine. D-Arginine + H2O <=> D-Ornithine + Urea (R02458, EC 3.5.3.10). Catalysed by guanidinobutyrase / D-arginase: speB (QU592_05240), speB (QU592_16770), speB (QU592_19580), speB (QU592_19690).
  L-Alanine <=> D-Alanine (R00401, EC 5.1.1.1). Catalysed by alanine racemase: alr (QU592_07495).
  D-Alanine => D-Alanyl-D-alanine. ATP + 2 D-Alanine <=> ADP + Orthophosphate + D-Alanyl-D-alanine (R01150, EC 6.3.2.4). Catalysed by D-alanine-D-alanine ligase: QU592_11260.
  D-Glutamine => D-Glutamate. D-Glutamine + H2O <=> D-Glutamate + Ammonia (R01579, EC 3.5.1.2). Catalysed by glutaminase: glsA (QU592_22035); phosphoribosylformylglycinamidine synthase subunit PurQ / glutaminase: purQ (QU592_26455).
  D-Glutamate => UDP-N-acetylmuramoyl-L-alanyl-D-glutamate. ATP + UDP-N-acetylmuramoyl-L-alanine + D-Glutamate <=> ADP + Orthophosphate + UDP-N-acetylmuramoyl-L-alanyl-D-glutamate (R02783, EC 6.3.2.9). Catalysed by UDP-N-acetylmuramoylalanine--D-glutamate ligase: murD (QU592_18570).
  L-Glutamate <=> D-Glutamate (R00260, EC 5.1.1.3). Catalysed by glutamate racemase: murI (QU592_21920).
  D-Phenylalanine => Phenylpyruvate. D-Phenylalanine + H2O + Quinone <=> Phenylpyruvate + Ammonia + Hydroquinone (R01374, EC 1.4.5.1). Catalysed by D-amino-acid dehydrogenase: QU592_29060.
  LL-2,6-Diaminoheptanedioate <=> meso-2,6-Diaminoheptanedioate (R02735, EC 5.1.1.7). Catalysed by diaminopimelate epimerase: dapF (QU592_12685).
  meso-2,6-Diaminoheptanedioate => L-Lysine. meso-2,6-Diaminoheptanedioate <=> L-Lysine + CO2 (R00451, EC 4.1.1.20). Catalysed by diaminopimelate decarboxylase: lysA (QU592_17170), lysA (QU592_22190), lysA (QU592_24410).

This pathway is D-Amino acid metabolism - Mycolicibacterium sp. HK-90.
KEGG pathway myh00470
Class: Metabolism > Metabolism of other amino acids
